Carbohydrate-active enzymes of one genome, by CAZy family (locus or protein name [GenBank protein]).
Glycoside Hydrolases (GH) in 34 proteins; GlycosylTransferases (GT) in 52 proteins; Polysaccharide Lyases (PL) in 1 proteins; Carbohydrate Esterases (CE) in 15 proteins; Auxiliary Activitys (AA) in 4 proteins; Carbohydrate-Binding Modules (CBM) in 23 proteins

GH1 (1): IMY50_18690 [QWR96447.1]
GH4 (1): IMY50_25785 (CelF) [QWR97781.1]
GH5 (1): IMY50_17535 [QWR96223.1]
GH8 (1): IMY50_13620 [QWS00535.1]
GH13 (5): IMY50_19975 (MalL) [QWR96695.1]; IMY50_17255 (AmyS) [QWR96172.1]; IMY50_05840 [QWS00563.1]; IMY50_03285 (TreC) [QWR98594.1]; IMY50_02225 [QWR98403.1]
GH18 (1): IMY50_18510 [QWR96412.1]
GH18+CBM2 (1): IMY50_02300 [QWR98418.1]
GH18+CBM5 (1): IMY50_27405 [QWS00791.1]
GH18+CE4+GT2 (1): IMY50_16970 [QWR96119.1]
GH23 (5): IMY50_08280 [QWR99528.1]; IMY50_12395 [QWS00309.1]; IMY50_27730 [QWS00696.1]; IMY50_28090 [QWS00981.1]; IMY50_28260 [QWS01012.1]
GH25 (3): IMY50_18325 [QWR96376.1]; IMY50_11175 [QWS00076.1]; IMY50_29475 [QWS00921.1]
GH73 (2): IMY50_12410 [QWS00312.1]; IMY50_04615 [QWR98830.1]
GH113 (1): IMY50_16305 [QWR95998.1]
GH126 (1): IMY50_25855 [QWR97795.1]
GH170 (3): IMY50_04200 [QWR98749.1]; IMY50_04345 [QWR98778.1]; IMY50_04170 [QWR98743.1]
GHnc (1): IMY50_09730 [QWR99805.1]
GT1 (3): IMY50_14220 [QWR95601.1]; IMY50_13375 [QWS00490.1]; IMY50_10245 [QWR99901.1]
GT2 (12): IMY50_25945 [QWR97811.1]; IMY50_10955 [QWS00034.1]; IMY50_07910 [QWR99455.1]; IMY50_29165 [QWS00868.1]; IMY50_26910 [QWR98001.1]; IMY50_26895 [QWR97998.1]; IMY50_06080 [QWR99108.1]; IMY50_29160 [QWS00867.1]; IMY50_28000 [QWS00746.1]; IMY50_06100 [QWR99112.1]; IMY50_26880 [QWR97995.1]; IMY50_16985 [QWR96122.1]
GT2+GT2 (3): IMY50_02595 [QWR98475.1]; IMY50_09335 [QWR99729.1]; IMY50_02580 [QWS00552.1]
GT4 (6): IMY50_26850 [QWR97989.1]; IMY50_26095 [QWR97841.1]; IMY50_26125 (fragment) [QWR97846.1]; IMY50_07635 (BshA) [QWR99404.1]; IMY50_23650 [QWR97400.1]; IMY50_07915 [QWR99456.1]
GT4+GT2 (1): IMY50_01705 [QWR98307.1]
GT5 (1): IMY50_24180 (GlgA) [QWR97504.1]
GT26 (2): IMY50_26845 [QWR97988.1]; IMY50_14570 [QWR95669.1]
GT28 (4): IMY50_02615 [QWR98479.1]; IMY50_21180 (MurG) [QWR96922.1]; IMY50_19445 (MurG) [QWS00626.1]; IMY50_18630 [QWR96436.1]
GT35 (1): IMY50_24175 (GlgP) [QWR97503.1]
GT51 (7): IMY50_02860 [QWR98510.1]; IMY50_28775 [QWS01100.1]; IMY50_05450 [QWR98989.1]; IMY50_11235 [QWS00087.1]; IMY50_07235 [QWR99329.1]; IMY50_07705 [QWR99418.1]; IMY50_26625 [QWR97944.1]
GT102 (1): IMY50_10960 [QWS00035.1]
GT119 (6): IMY50_19450 (SpovE) [QWR96595.1]; IMY50_19635 [QWR96628.1]; IMY50_12595 [QWS00345.1]; IMY50_20705 [QWR96835.1]; IMY50_29115 [QWS00858.1]; IMY50_05305 [QWR98961.1]
GTnc (2): IMY50_26110 [QWR97843.1]; IMY50_29130 (PseG) [QWS00861.1]
GTnc+GTnc (1): IMY50_17470 [QWR96211.1]
PLnc (1): IMY50_26115 [QWR97844.1]
CE4 (12): IMY50_12430 [QWS00316.1]; IMY50_14920 [QWR95737.1]; IMY50_18910 [QWR96491.1]; IMY50_00930 (PdaB) [QWR98198.1]; IMY50_08860 [QWR99638.1]; IMY50_09690 [QWR99798.1]; IMY50_09755 [QWR99810.1]; IMY50_18035 (PdaB) [QWR96320.1]; IMY50_25760 [QWR97776.1]; IMY50_28670 [QWS01083.1]; IMY50_02495 (PdaA) [QWR98456.1]; IMY50_15925 [QWR95930.1]
CE9 (1): IMY50_20180 (NagA) [QWS00634.1]
CE14 (1): IMY50_07630 (Bshb1) [QWR99403.1]
AA10 (1): IMY50_14360 [QWR95628.1]
AA10+CBM5 (3): IMY50_17435 [QWR96204.1]; IMY50_28950 [QWS01130.1]; IMY50_14215 [QWR95600.1]
CBM5 (2): IMY50_27880 [QWS00834.1]; IMY50_17530 [QWR96222.1]
CBM16 (1): IMY50_25330 [QWR97696.1]
CBM32 (1): IMY50_09045 [QWR99675.1]
CBM34+GH13 (1): IMY50_19970 [QWR96694.1]
CBM41+CBM48+GH13 (1): IMY50_13895 (PulA) [QWR95539.1]
CBM48+GH13 (1): IMY50_24195 (GlgB) [QWR97507.1]
CBM50 (4): IMY50_07390 [QWR99358.1]; IMY50_22030 (ExsA) [QWR97089.1]; IMY50_22195 (SpoviD) [QWR97122.1]; IMY50_07355 [QWR99352.1]
CBM50+CBM50 (2): IMY50_28120 [QWS00986.1]; IMY50_18705 [QWR96450.1]
CBM50+CBM50+GH18 (1): IMY50_17990 [QWR96311.1]
CBM68+CBM48+GH13 (1): IMY50_23370 (PulA) [QWR97345.1]
CBM92 (1): IMY50_17515 [QWR96219.1]

Together, these records describe Bacillus cereus CF4-51.